Acetyl-CoA biosynthesis in Trichophyton benhamiae CBS 112371

Class: Metabolic intermediate biosynthesis. Proteins placed by automatic annotation (unreviewed entries).

Sub-pathway: acetyl-CoA from acetate
Step 1 of 2: acetate kinase (EC 2.7.2.1). Genes: ARB_05681 (D4AN76)
  acetate + ATP = acetyl phosphate + ADP [RHEA:11352]
